Cobalamine/B12 biosynthesis in Arcticibacterium luteifluviistationis SM1504T

Genome GCF_003258705.1 (Bacteroidota); 2 of 24 orthologous groups present.

- CysG, Uroporphyrinogen-III C-methyltransferase (COG0007; EC 2.1.1.107): DJ013_RS10640 (WP_111371793.1, 255 aa), DJ013_RS15750 (WP_111372909.1, 258 aa)
- PduO, Cob(II)alamin adenosyltransferase (COG2096; EC 2.5.1.17): DJ013_RS17810 (WP_111373293.1, 183 aa)
Not found in this genome: CobF (COG2243), CobJ (COG1010), CobM (COG2875), CobK (COG2099), CobL (COG2241), CobL (COG2242), CobH (COG2082), CobB (COG1797), CobN (COG1429), CobT2 (COG4547), BtuR (COG2109), CobQ (COG1492), CbiB (COG1270), CobY (COG2266), CobU (COG2087), CobS (COG0368), CbiK (COG4822), SirB (COG2138), CbiG (COG2073), CbiD (COG1903), CobT (COG2038), CbiZ (COG1865)
